A KEGG organism pathway
Organism: Parageobacillus caldoxylosilyticus (Prokaryotes > Bacteria > Bacilli > Parageobacillus)
The steps and any description are KEGG's general ones. This genome's genes are matched to them by orthology.

[Reactions]
  5-Oxoproline => L-Glutamate. ATP + 5-Oxoproline + 2 H2O <=> ADP + Orthophosphate + L-Glutamate (R00251, EC 3.5.2.9). Catalysed by 5-oxoprolinase (ATP-hydrolysing) subunit A: BV455_00241.
  Glutathione => Glutathione disulfide. Hydrogen peroxide + 2 Glutathione <=> Glutathione disulfide + 2 H2O (R00274, EC 1.11.1.9). Catalysed by glutathione peroxidase: gpx1 (BV455_03729).
  Glutathione => Cys-Gly + L-Glutamate. Glutathione + H2O <=> Cys-Gly + L-Glutamate (R00494, EC 3.4.19.13). Catalysed by gamma-glutamyltranspeptidase / glutathione hydrolase: ywrD (BV455_01962).
  Cys-Gly => Glycine + L-Cysteine. Cys-Gly + H2O <=> L-Cysteine + Glycine (R00899, EC 3.4.11.1). Catalysed by leucyl aminopeptidase: pepA (BV455_02368).
  Glutathione + L-Amino acid => (5-L-Glutamyl)-L-amino acid + Cys-Gly. Glutathione + L-Amino acid <=> Cys-Gly + (5-L-Glutamyl)-L-amino acid (R01262, EC 2.3.2.2). Catalysed by gamma-glutamyltranspeptidase / glutathione hydrolase: ywrD.
  R-S-Glutathione => R-S-Cysteinylglycine + L-Glutamate. R-S-Glutathione + H2O <=> R-S-Cysteinylglycine + L-Glutamate (R03916, EC 2.3.2.2). Catalysed by gamma-glutamyltranspeptidase / glutathione hydrolase: ywrD.
  R-S-Cysteinylglycine => S-Substituted L-cysteine + Glycine. R-S-Cysteinylglycine + H2O <=> S-Substituted L-cysteine + Glycine (R04951, EC 3.4.11.1). Catalysed by leucyl aminopeptidase: pepA.
  NADP+ => NADPH. Isocitrate + NADP+ <=> 2-Oxoglutarate + CO2 + NADPH + H+ (R00267, EC 1.1.1.42). Catalysed by isocitrate dehydrogenase: icd_1 (BV455_01299), icd_2 (BV455_02596).
  NADP+ => NADPH. 6-Phospho-D-gluconate + NADP+ <=> D-Ribulose 5-phosphate + CO2 + NADPH + H+ (R01528, EC 1.1.1.44). Catalysed by 6-phosphogluconate dehydrogenase: gndA (BV455_03070).
  NADP+ => NADPH. beta-D-Glucose 6-phosphate + NADP+ <=> D-Glucono-1,5-lactone 6-phosphate + NADPH + H+ (R02736, EC 1.1.1.363, 1.1.1.49). Catalysed by glucose-6-phosphate 1-dehydrogenase: zwf (BV455_03073).
  Putrescine => Spermidine. S-Adenosylmethioninamine + Putrescine <=> 5'-Methylthioadenosine + Spermidine (R01920, EC 2.5.1.16). Catalysed by spermidine synthase: speE_1 (BV455_01892), speE_2 (BV455_02249), speE_3 (BV455_02250), speE_4 (BV455_03802), speE_5 (BV455_03933).
  Cadaverine => Aminopropylcadaverine. S-Adenosylmethioninamine + Cadaverine <=> 5'-Methylthioadenosine + Aminopropylcadaverine (R08359, EC 2.5.1.16). Catalysed by spermidine synthase: speE_1, speE_2, speE_3, speE_4, speE_5.

Name of this pathway: Glutathione metabolism - Parageobacillus caldoxylosilyticus
KEGG pathway pcal00480
Class: Metabolism > Metabolism of other amino acids
